One subsystem of EMBL GEMs Moraxella cuniculi DSM 21768, a genome-scale metabolic model of Moraxella cuniculi DSM 21768: 3 reactions and 3 genes.
The model file names no subsystems; reactions are grouped by the subsystem or pathway that their identifiers have in BiGG, VMH, KEGG or MetaCyc, so a group may be only a fragment of its pathway.

1. HSDx, EC 1.1.1.3
   L-Homoserine + NAD+ <=> L-Aspartate 4-semialdehyde + H+ + NADH  (cytosol)
   Genes: WP_076555963.1

2. L-allo-Threonine Aldolase, EC 4.1.2.5
   L-Allo-threonine => Acetaldehyde + Glycine  (cytosol)
   Genes: WP_076554973.1 or WP_076555783.1

3. Threonine aldolase, EC 4.1.2.5
   L-Threonine => Acetaldehyde + Glycine  (cytosol)
   Genes: WP_076554973.1 or WP_076555783.1

Genes: WP_076555963.1, WP_076554973.1, WP_076555783.1

Subsystem: Glycine, serine, alanine, and threonine metabolism